Organism: Zostera marina. Proteins placed by automatic annotation (unreviewed entries).

Member: 2-(3-amino-3-carboxypropyl)histidine synthase (EC 2.5.1.108). Genes: ZOSMA_228G00150 (A0A0K9PII5)
  L-histidyl-[translation elongation factor 2] + S-adenosyl-L-methionine = 2-[(3S)-amino-3-carboxypropyl]-L-histidyl-[translation elongation factor 2] + S-methyl-5'-thioadenosine + H(+) [RHEA:36783]
Member: diphthine methyl ester synthase (EC 2.1.1.314). Genes: ZOSMA_1G02340 (A0A0K9PPV9)
  2-[(3S)-amino-3-carboxypropyl]-L-histidyl-[translation elongation factor 2] + 4 S-adenosyl-L-methionine = diphthine methyl ester-[translation elongation factor 2] + 4 S-adenosyl-L-homocysteine + 3 H(+) [RHEA:42652]
Other members. Genes: ZOSMA_44G00950 (A0A0K9P3A6)

Pathway: peptidyl-diphthamide biosynthesis (protein modification) in Zostera marina.
